Organism: Mus musculus (translated from human by orthology)

Regulation collected from pathway and interaction resources:
- Itch (E3 ubiquitin-protein ligase Itchy) acts on [this gene product] [ACSN, BioGRID, HINT, Lit-BM-17; PMID 20068034, 35811256, 26527736, 29378950, 38270169]
- Mapk1 (Mitogen-activated protein kinase 1) inhibits [this gene product] [PhosphoSite, SIGNOR; PMID 30410860, 31320475]
- Prkaa1 (5'-AMP-activated protein kinase catalytic subunit alpha-1) acts on [this gene product] [PhosphoSite; PMID 23453806]
- Signalling regulators without a cited paper, each acts on [this gene product]: Mapk14 [PhosphoSite]
- Signalling regulators without a cited paper, each activates [this gene product]: Tgfb1 [Wang]
- Mlxipl (Carbohydrate-responsive element-binding protein) induces transcription of [this gene product] [ExTRI, NTNU.Curated, TRRUST, DoRothEA confidence D; PMID 19411249, 22194917, 22338092, 22382520, 22442301, 23803610, 24037087]
- Mlx induces transcription of [this gene product] [ExTRI, NTNU.Curated; PMID 18458340, 19246513, 19706488, 21192937, 21908621, 22561086]
- Mlxip induces transcription of [this gene product] [ExTRI, NTNU.Curated; PMID 18458340, 19246513, 19706488, 21192937, 21779470, 21908621]
- Foxo1 (Forkhead box protein O1) activates (majority of sources) or inhibits [this gene product] [ARACNe-GTEx, ExTRI, GEREDB, NTNU.Curated, TFactS, TRRUST, DoRothEA confidence A; PMID 18301748, 19690465, 23803610, 24112473]
- Foxo3 (Forkhead box protein O3) induces transcription of [this gene product] [ARACNe-GTEx, DoRothEA-A, ExTRI, GEREDB, HOCOMOCO, HTRI, HTRIdb, TRRUST, DoRothEA confidence A; PMID 18226221, 19690465, 20656682]
- Ar (Androgen receptor) regulates transcription of [this gene product] [HTRIdb; PMID 20610535]
- Esr1 (Estrogen receptor) regulates transcription of [this gene product] [HTRIdb; PMID 18414489]
- Fos (Protein c-Fos) induces transcription of [this gene product] [ExTRI, NTNU.Curated, PAZAR, DoRothEA confidence D; PMID 18848838]
- Foxp3 (Forkhead box protein P3) regulates transcription of [this gene product] [HTRIdb; PMID 20554955]
- Hdac1 (Histone deacetylase 1) represses transcription of [this gene product] [TRRUST; PMID 19351825]
- Hdac10 (Polyamine deacetylase HDAC10) represses transcription of [this gene product] [TRRUST; PMID 20680488]
- Jun (Transcription factor Jun) induces transcription of [this gene product] [ExTRI, NTNU.Curated; PMID 18848838]
- Klf6 induces transcription of [this gene product] [ExTRI, GEREDB, NTNU.Curated, TRRUST, DoRothEA confidence D; PMID 19808645]
- Med23 induces transcription of [this gene product] [TRRUST; PMID 12543799]
- Myc (Myc proto-oncogene protein) regulates transcription of [this gene product] [HTRIdb; PMID 18414489]
- Nfe2l2 (Nuclear factor erythroid 2-related factor 2) represses transcription of [this gene product] [ExTRI, NTNU.Curated; PMID 22869588]
- Ppara (Peroxisome proliferator-activated receptor alpha) represses transcription of [this gene product] [ExTRI, NTNU.Curated, TRRUST, DoRothEA confidence D; PMID 18848838]
- Rbmx (RNA-binding motif protein, X chromosome) induces transcription of [this gene product] [TRRUST; PMID 16707624]
- Rxra (Retinoic acid receptor RXR-alpha) represses transcription of [this gene product] [ExTRI, NTNU.Curated; PMID 18848838]
- Tfe3 (Transcription factor E3) represses transcription of [this gene product] [ExTRI, NTNU.Curated; PMID 24037087]
- Usf1 (Upstream stimulatory factor 1) induces transcription of [this gene product] [ExTRI, NTNU.Curated; PMID 11376942]
- Phosphorylation at Ser309 by Prkag2 [PhosphoSite, SIGNOR; PMID 23453806]; Prkag1 [PhosphoSite, SIGNOR; PMID 23453806]; Prkag3 [PhosphoSite, SIGNOR; PMID 23453806]; Prkaa1 [PhosphoSite, SIGNOR; PMID 23453806]; Prkab1 [PhosphoSite, SIGNOR; PMID 23453806]; Prkab2 [PhosphoSite, SIGNOR; PMID 23453806]; Prkaa2 [PhosphoSite, SIGNOR; PMID 23453806]; Akt1 [PhosphoSite]
- Phosphorylation at Thr349 by Mapk1 [PhosphoSite, SIGNOR; PMID 31320475]
- Phosphorylation at Ser361 by Mapk14 [PhosphoSite]
- Binding partners, no direction known: Ecd [HINT, IntAct, Lit-BM-17; PMID 23880345, 38270169]; Hdac1 [HINT, HPRD; PMID 12821938, 20826751]; Ptpn11 [HINT, Lit-BM-17; PMID 26527736, 26919541]; Slc2a1 [BioGRID, HINT; PMID 23453806, 34478732, 36890792]; Smurf2 [HPRD, SPIKE; PMID 15231748]; Txn [BioGRID, HINT, HPRD, HuRI, InnateDB, IntAct, KEGG, Lit-BM-17, NetPath; PMID 10814541, 16766796, 19605364, 21636804, 23519408, 24198286, 34085839, 34941434, 10419473, 16269462, 20023662, 23880345, 24389582, 32296183, 17603038, 19018770, 21705327]; [this gene product] [HINT, NetPath; PMID 23519408, 24389582, 21636804]; Vav2 [HINT, Lit-BM-17; PMID 26919541]; Zbtb16 [HPRD, SPIKE; PMID 12821938]; Zbtb32 [HPRD, Lit-BM-17; PMID 12821938]

Target: Txnip
Identifier: Q8BG60
Protein name: Thioredoxin-interacting protein